A KEGG organism pathway
Organism: Terribacillus sp. DMT04 (Prokaryotes > Bacteria > Bacilli > Terribacillus)
The steps and any description are KEGG's general ones. This genome's genes are matched to them by orthology.

[Genes]
KS242_14565: Ku protein [K10979]
ligD (KS242_14570): DNA ligase D [K01971; EC 6.5.1.1]

This pathway is Non-homologous end-joining - Terribacillus sp. DMT04.
KEGG pathway taid03450
Class: Genetic Information Processing > Replication and repair
